TRNA-queuosine biosynthesis in Paenibacillus montanisoli

Class: tRNA modification. Proteins placed by automatic annotation (unreviewed entries).

Member: preQ1 synthase (EC 1.7.1.13). Genes: queF (DL346_16245, A0A328TWU2)
  7-aminomethyl-7-carbaguanine + 2 NADP(+) = 7-cyano-7-carbaguanine + 2 NADPH + 3 H(+) [RHEA:13409]
Member: tRNA-guanosine(34) preQ1 transglycosylase (EC 2.4.2.29). Genes: tgt (DL346_05385, A0A328U5P9)
  7-aminomethyl-7-carbaguanine + guanosine(34) in tRNA = 7-aminomethyl-7-carbaguanosine(34) in tRNA + guanine [RHEA:24104]
Member: S-adenosylmethionine:tRNA ribosyltransferase-isomerase (EC 2.4.99.17). Genes: queA (DL346_05380, A0A328U4W3)
  7-aminomethyl-7-carbaguanosine(34) in tRNA + S-adenosyl-L-methionine = epoxyqueuosine(34) in tRNA + adenine + L-methionine + 2 H(+) [RHEA:32155]
